# Erwinia amylovora 1-2

Carbohydrate-active enzymes of this genome, by CAZy family (locus or protein name [GenBank protein]).
Taxonomy ID: 552
Lineage: cellular organisms; Bacteria; Pseudomonadati; Pseudomonadota; Gammaproteobacteria; Enterobacterales; Erwiniaceae; Erwinia
Glycoside Hydrolases (GH) in 38 proteins; GlycosylTransferases (GT) in 48 proteins; Polysaccharide Lyases (PL) in 2 proteins; Carbohydrate Esterases (CE) in 3 proteins; Auxiliary Activitys (AA) in 1 proteins; Carbohydrate-Binding Modules (CBM) in 9 proteins

GH1
  IRM69_16040 [UDJ98703.1]
  IRM69_16035 [UDJ98702.1]
GH3
  IRM69_01905 (BglX) [UDJ99329.1]
  IRM69_03060 (NagZ) [UDJ99537.1]
GH8
  IRM69_13030 [UER93137.1]
GH13
  IRM69_12395 [UDJ98050.1]
  IRM69_05950 (AmyA) [UDK00066.1]
  IRM69_04705 [UDJ99842.1]
GH15
  IRM69_01870 [UDJ99323.1]
GH19
  IRM69_16370 (fragment) [UDJ98765.1]
GH20
  IRM69_15425 [UDJ98593.1]
GH23
  IRM69_16425 (MltC) [UDJ98772.1]
  IRM69_03325 (EmtA) [UDJ99586.1]
  IRM69_08105 (MltF) [UDK00454.1]
  IRM69_09725 (SltY) [UER93111.1]
GH23+CBM50+CBM50
  IRM69_00020 (MltD) [UDJ98985.1]
GH28
  IRM69_06110 [UDK00091.1]
GH32
  IRM69_04500 (fragment) [UDJ99802.1]
  IRM69_03635 [UDJ99640.1]
GH37
  IRM69_11460 [UDJ97882.1]
  IRM69_03345 (TreA) [UDJ99589.1]
GH43
  IRM69_09200 [UDJ97477.1]
GH68
  IRM69_13445 [UDJ98251.1]
GH73
  IRM69_08330 (FlgJ) [UER92918.1]
  IRM69_02940 (FlgJ) [UDJ99513.1]
GH77
  IRM69_12415 (MalQ) [UDJ98054.1]
GH102
  IRM69_17045 (MltA) [UDJ98885.1]
GH103
  IRM69_17440 (MltB) [UDJ98958.1]
GH186
  IRM69_02800 [UDJ99487.1]
  IRM69_06950 [UDK00245.1]
GHnc
  IRM69_17870 [UER93199.1]
  IRM69_11050 [UDJ97808.1]
  IRM69_17285 [UDJ98929.1]
  IRM69_11015 [UDJ97802.1]
  IRM69_16365 [UDJ98764.1]
  IRM69_03015 (MltG) [UDJ99528.1]
GT2
  IRM69_00535 [UDJ99080.1]
  IRM69_02805 (MdoH) [UDJ99488.1]
  IRM69_14120 [UDJ98364.1]
  IRM69_14160 [UDJ98372.1]
  IRM69_06425 [UDK00147.1]
  IRM69_06355 [UDK00133.1]
  IRM69_13050 (BcsA) [UDJ98174.1]
  IRM69_05815 [UDK00043.1]
  IRM69_06440 [UDK00150.1]
  IRM69_01160 (ArnC) [UDJ99199.1]
  IRM69_11710 [UDJ97923.1]
GT4
  IRM69_14170 [UDJ98374.1]
  IRM69_06410 (WcaL) [UDK00144.1]
  IRM69_14135 [UDJ98367.1]
  IRM69_14140 [UDJ98368.1]
  IRM69_06430 [UDK00148.1]
  IRM69_06350 [UDK00132.1]
GT5
  IRM69_12460 (GlgA) [UDJ98063.1]
GT8
  IRM69_06105 [UDK00090.1]
GT9
  IRM69_14180 (RfaF) [UDJ98376.1]
  IRM69_14145 (RfaQ) [UDJ98369.1]
  IRM69_14130 [UDJ98366.1]
  IRM69_14175 (RfaC) [UDJ98375.1]
  IRM69_14155 [UDJ98371.1]
GT19
  IRM69_08770 (LpxB) [UER92998.1]
GT20
  IRM69_06930 [UDK00241.1]
  IRM69_05770 (OtsA) [UDK00035.1]
GT26
  IRM69_14630 (RffM) [UDJ98460.1]
GT28
  IRM69_09405 (MurG) [UDJ97515.1]
GT30
  IRM69_14125 (WaaA) [UDJ98365.1]
GT35
  IRM69_12420 (MalP) [UDJ98055.1]
  IRM69_12455 (GlgP) [UDJ98062.1]
GT41
  IRM69_08430 [UER92938.1]
GT51
  IRM69_08955 (MrcB) [UDJ97432.1]
  IRM69_12345 (MrcA) [UDJ98040.1]
  IRM69_15155 (MtgA) [UDJ98544.1]
GT56
  IRM69_14620 [UDJ98458.1]
GT81
  IRM69_03085 [UDJ99542.1]
GT83
  IRM69_01175 (ArnT) [UDJ99202.1]
GT107+GT107
  IRM69_08270 [UER92906.1]
GT111+GT8
  IRM69_06365 [UDK00135.1]
GT119
  IRM69_01295 (MrdB) [UDJ99225.1]
  IRM69_09410 (FtsW) [UDJ97516.1]
GT120
  IRM69_14625 (WzyE) [UDJ98459.1]
GT121
  IRM69_14165 [UDJ98373.1]
GT122
  IRM69_06435 [UDK00149.1]
GTnc
  IRM69_01920 [UDJ99332.1]
PL1
  IRM69_16765 [UDJ98834.1]
PL3
  IRM69_16330 [UDJ98757.1]
CE4
  IRM69_00065 (PuuE) [UDJ98992.1]
CE9
  IRM69_01435 (NagA) [UDJ99247.1]
CE11
  IRM69_09375 (LpxC) [UDJ97509.1]
AA10+CBM73
  IRM69_09350 (GbpA) [UDJ97504.1]
CBM5
  IRM69_06660 [UDK00191.1]
CBM48+GH13
  IRM69_12470 (GlgX) [UDJ98065.1]
  IRM69_12475 (GlgB) [UDJ98066.1]
CBM50
  IRM69_05595 (MepM) [UDK00002.1]
  IRM69_17265 (NlpD) [UER93164.1]
  IRM69_00570 (LysM) [UDJ99087.1]
CBM50+CBM50
  IRM69_10660 (AmiB) [UER93117.1]